RNA biosynthesis > RNA polymerase II-dependent transcription > transcription co-activation > MEDIATOR complex > tail module > component MED2/MED29/MED32
Avicennia marina, MapMan bin assignment (PLAZA 5.0)

Identifier: 15.3.4.4.3.1
Parent bin: RNA biosynthesis > RNA polymerase II-dependent transcription > transcription co-activation > MEDIATOR complex > tail module

Genes assigned to this bin (1):
- MSTRG.16796
